MapMan bin: RNA biosynthesis > transcriptional regulation > MYB  transcription factor superfamily > transcription factor (GARP)
Species: Carpinus fangiana
Database: MapMan bin assignment (PLAZA 5.0)
Identifier: 15.5.2.3
Parent bin: RNA biosynthesis > transcriptional regulation > MYB  transcription factor superfamily

Genes assigned to this bin (24):
- Cfa000206
- Cfa001292
- Cfa003443
- Cfa005427
- Cfa008970
- Cfa012523
- Cfa012563
- Cfa014658
- Cfa014918
- Cfa015090
- Cfa016431
- Cfa016907
- Cfa017151
- Cfa017198
- Cfa018479
- Cfa018621
- Cfa019370
- Cfa019895
- Cfa020183
- Cfa020648
- Cfa020649
- Cfa021529
- Cfa021530
- Cfa023016
